Pyridoxine 5'-phosphate biosynthesis in Siphonobacter aquaeclarae

Class: Cofactor biosynthesis. Proteins placed by automatic annotation (unreviewed entries).

Sub-pathway: pyridoxine 5'-phosphate from D-erythrose 4-phosphate
Step 5 of 5: pyridoxine 5'-phosphate synthase (EC 2.6.99.2). Genes: pdxJ (SAMN04488090_4955, A0A1G9YKC0)
  3-amino-2-oxopropyl phosphate + 1-deoxy-D-xylulose 5-phosphate = pyridoxine 5'-phosphate + phosphate + 2 H2O + H(+) [RHEA:15265]
